# Riboflavin metabolism - Pseudothermotoga thermarum
KEGG pathway tta00740
Organism: Pseudothermotoga thermarum (Prokaryotes > Bacteria > Thermotogota > Pseudothermotoga)
Derived from the reference map by orthology, which does not show that the pathway is active here.
Class: Metabolism > Metabolism of cofactors and vitamins

Riboflavin biosynthesis, plants and bacteria, GTP => riboflavin/FMN/FAD (module M00125, partly present):
(1) GTP => 2,5-Diamino-6-(5-phospho-D-ribosylamino)pyrimidin-4(3H)-one. GTP + 4 H2O <=> Formate + 2,5-Diamino-6-(5-phospho-D-ribosylamino)pyrimidin-4(3H)-one + 2 Orthophosphate (R00425, EC 3.5.4.25). Catalysed by 3,4-dihydroxy 2-butanone 4-phosphate synthase / GTP cyclohydrolase II: Theth_1645.
(2) 2,5-Diamino-6-(5-phospho-D-ribosylamino)pyrimidin-4(3H)-one => 5-Amino-6-(5'-phosphoribosylamino)uracil. 2,5-Diamino-6-(5-phospho-D-ribosylamino)pyrimidin-4(3H)-one + H2O <=> 5-Amino-6-(5'-phosphoribosylamino)uracil + Ammonia (R03459, EC 3.5.4.26). Catalysed by diaminohydroxyphosphoribosylaminopyrimidine deaminase / 5-amino-6-(5-phosphoribosylamino)uracil reductase: Theth_1643.
(3) 5-Amino-6-(5'-phosphoribosylamino)uracil => 5-Amino-6-(5'-phospho-D-ribitylamino)uracil. 5-Amino-6-(5'-phospho-D-ribitylamino)uracil + NADP+ <=> 5-Amino-6-(5'-phosphoribosylamino)uracil + NADPH + H+ (R03458, EC 1.1.1.193). Catalysed by diaminohydroxyphosphoribosylaminopyrimidine deaminase / 5-amino-6-(5-phosphoribosylamino)uracil reductase: Theth_1643.
(4) 5-Amino-6-(5'-phospho-D-ribitylamino)uracil => 5-Amino-6-(1-D-ribitylamino)uracil. Reaction R07280. No gene is listed for this step.
(5) New starting compound: D-Ribulose 5-phosphate => L-3,4-Dihydroxybutan-2-one 4-phosphate. D-Ribulose 5-phosphate <=> L-3,4-Dihydroxybutan-2-one 4-phosphate + Formate (R07281, EC 4.1.99.12). Catalysed by 3,4-dihydroxy 2-butanone 4-phosphate synthase / GTP cyclohydrolase II: Theth_1645.
(6) 5-Amino-6-(1-D-ribitylamino)uracil + L-3,4-Dihydroxybutan-2-one 4-phosphate => 6,7-Dimethyl-8-(D-ribityl)lumazine. 5-Amino-6-(1-D-ribitylamino)uracil + L-3,4-Dihydroxybutan-2-one 4-phosphate <=> 6,7-Dimethyl-8-(D-ribityl)lumazine + 2 H2O + Orthophosphate (R04457, EC 2.5.1.78). Catalysed by 6,7-dimethyl-8-ribityllumazine synthase: Theth_1646.
(7) 6,7-Dimethyl-8-(D-ribityl)lumazine => Riboflavin. 2 6,7-Dimethyl-8-(D-ribityl)lumazine <=> Riboflavin + 5-Amino-6-(1-D-ribitylamino)uracil (R00066, EC 2.5.1.9). Catalysed by riboflavin synthase: Theth_1644.
(8) Riboflavin => FMN. ATP + Riboflavin <=> ADP + FMN (R00549, EC 2.7.1.26). Catalysed by riboflavin kinase / FMN adenylyltransferase: Theth_0968.
(9) FMN => FAD. ATP + FMN <=> Diphosphate + FAD (R00161, EC 2.7.7.2). Catalysed by riboflavin kinase / FMN adenylyltransferase: Theth_0968.

Further reactions:
* Dimethylallyl diphosphate => Dimethylallyl phosphate. Dimethylallyl diphosphate + H2O <=> Dimethylallyl phosphate + Orthophosphate (R12896, EC 3.6.1.-). Catalysed by ADP-ribose diphosphatase: Theth_1970.

Compounds on the reference map, across all species:
FAD; GTP; FMN; D-Ribulose 5-phosphate; Dimethylallyl diphosphate; Riboflavin; Ribitol; Reduced riboflavin; 5-Amino-6-(5'-phosphoribosylamino)uracil; 2,5-Diamino-6-(5-phospho-D-ribosylamino)pyrimidin-4(3H)-one; FADH2; Prenol; Lumichrome; Reduced FMN; Dimethylbenzimidazole; 6,7-Dimethyl-8-(D-ribityl)lumazine; 5-Amino-6-(5'-phospho-D-ribitylamino)uracil; 5-Amino-6-(1-D-ribitylamino)uracil; 7-Hydroxy-6-methyl-8-ribityllumazine; L-3,4-Dihydroxybutan-2-one 4-phosphate; 2-Amino-5-formylamino-6-(5-phospho-D-ribosylamino)pyrimidin-4(3H)-one; 2,5-Diamino-6-(5-phospho-D-ribitylamino)pyrimidin-4(3H)-one; Dimethylallyl phosphate; Prenylated FMNH2

Related pathways:
* Pentose phosphate pathway; Pentose and glucuronate interconversions; Purine metabolism; Porphyrin metabolism; Terpenoid backbone biosynthesis
